# Protein translocation > nucleus

Organism: Chenopodium quinoa
Source: MapMan bin assignment (PLAZA 5.0)

Protein translocation > nucleus > nucleocytoplasmic transport (117):
AUR62001975, AUR62002576, AUR62003828, AUR62004139, AUR62004837, AUR62005028, AUR62008559, AUR62008561, AUR62010090, AUR62010444, AUR62010819, AUR62011064, AUR62011068, AUR62011127, AUR62011778, AUR62012239, AUR62012541, AUR62013700, AUR62015058, AUR62015878, AUR62016152, AUR62018433, AUR62018437, AUR62019169, AUR62019191,
AUR62020996, AUR62022182, AUR62023568, AUR62024500, AUR62024874, AUR62025374, AUR62026733, AUR62027959, AUR62028167, AUR62028377, AUR62028465, AUR62028913, AUR62029401, AUR62029998, AUR62030013, AUR62030473, AUR62030508, AUR62030785, AUR62035521, AUR62036490, AUR62042457, AUR62042820, AUR62044223, LOC110681848, LOC110682678,
LOC110682704, LOC110682906, LOC110683164, LOC110683661, LOC110684382, LOC110684413, LOC110685999, LOC110688056, LOC110688085, LOC110688582, LOC110688664, LOC110689166, LOC110689759, LOC110692417, LOC110692672, LOC110693477, LOC110698096, LOC110698746, LOC110699266, LOC110700046, LOC110700486, LOC110701193, LOC110701892, LOC110702650, LOC110703188,
LOC110703330, LOC110704517, LOC110704559, LOC110704794, LOC110705566, LOC110707330, LOC110710796, LOC110711118, LOC110711827, LOC110712429, LOC110713213, LOC110713853, LOC110714770, LOC110714771, LOC110716618, LOC110716838, LOC110718175, LOC110720598, LOC110720856, LOC110720890, LOC110722667, LOC110722835, LOC110724126, LOC110725029, LOC110725647,
LOC110726557, LOC110726764, LOC110727969, LOC110728217, LOC110728421, LOC110729119, LOC110729850, LOC110731380, LOC110732371, LOC110734891, LOC110736522, LOC110737017, LOC110738837, LOC110738864, LOC110739303, LOC110739698, LOC110740337

Identifier: 23.5
Parent bin: Protein translocation
Child terms with annotated genes: Protein translocation > nucleus > nucleocytoplasmic transport (117)
